MapMan bin: Vesicle trafficking > exocytic trafficking > exocytosis regulation > Exocyst-associated SCD complex > component SCD1
Species: Lotus japonicus
Database: MapMan bin assignment (MapMan store resource 543)
Identifier: 22.4.2.1.1
Parent bin: Vesicle trafficking > exocytic trafficking > exocytosis regulation > Exocyst-associated SCD complex

Genes assigned to this bin (1):
- lotjagi4g1v0451900
